MapMan bin: Protein modification > targeting peptide maturation > mitochondrion > IMP inner mitochondrial membrane signal peptidase heterodimer > component IMP1
Species: Carica papaya
Database: MapMan bin assignment (PLAZA 5.0)
Identifier: 18.11.2.1.1
Parent bin: Protein modification > targeting peptide maturation > mitochondrion > IMP inner mitochondrial membrane signal peptidase heterodimer

Genes assigned to this bin (2):
- Cpa.g.sc163.21
- Cpa.g.sc1.337
